Organism: Dulcicalothrix desertica PCC 7102. Proteins placed by automatic annotation (unreviewed entries).

Sub-pathway: L-glutamate 5-semialdehyde from L-glutamate
Step 1 of 2: glutamate 5-kinase (EC 2.7.2.11). Genes: proB (DSM106972_071220, A0A433V4U8)
  L-glutamate + ATP = L-glutamyl 5-phosphate + ADP [RHEA:14877]
Step 2 of 2: glutamate-5-semialdehyde dehydrogenase (EC 1.2.1.41). Genes: proA (DSM106972_070790, A0A3S1CE93), proA (DSM106972_084780, A0A433UU51)
  L-glutamate 5-semialdehyde + phosphate + NADP(+) = L-glutamyl 5-phosphate + NADPH + H(+) [RHEA:19541]

Sub-pathway: L-proline from L-glutamate 5-semialdehyde
Step 1 of 1: pyrroline-5-carboxylate reductase (EC 1.5.1.2). Genes: proC (DSM106972_040650, A0A3S1J004)
  L-proline + NADP(+) = (S)-1-pyrroline-5-carboxylate + NADPH + 2 H(+) [RHEA:14109]
  L-proline + NAD(+) = (S)-1-pyrroline-5-carboxylate + NADH + 2 H(+) [RHEA:14105]

Pathway: L-proline biosynthesis (amino-acid biosynthesis) in Dulcicalothrix desertica PCC 7102.
